NAD Metabolism in Roseovarius atlanticus R12B
Subsystem of EMBL GEMs Roseovarius atlanticus R12B, a genome-scale metabolic model of Roseovarius atlanticus R12B. It holds 5 reactions and 5 genes.
The model file names no subsystems; reactions are grouped by the subsystem or pathway that their identifiers have in BiGG, VMH, KEGG or MetaCyc, so a group may be only a fragment of its pathway.

1. Nicotinate-mononucleotide adenylyltransferase (NADS2), EC 6.3.5.1
   ATP + Deamino-NAD+ + L-Glutamine + H2O => AMP + L-Glutamate + H+ + Nicotinamide adenine dinucleotide + Diphosphate  (cytosol)
   Genes: WP_057795167.1

2. Nicotinamide ribonucleotide phosphohydrolase (NMNHYD), EC 3.1.3.5
   H2O + NMN => Phosphate + N Ribosylnicotinamide C11H15N2O5  (cytosol)
   Genes: WP_057789701.1 or WP_057789832.1 or WP_057792352.1

3. Purine nucleoside phosphorylase (PNP), EC 2.4.2.1
   Phosphate + N Ribosylnicotinamide C11H15N2O5 <=> H+ + Nicotinamide + Alpha-D-Ribose 1-phosphate  (cytosol)
   Genes: WP_057793224.1

4. Nicotinate D-ribonucleotide synthase (ATP) (NICRNS), EC 2.7.1.173
   ATP + Nicotinate D-ribonucleoside => ADP + H+ + Nicotinate D-ribonucleotide  (cytosol)
   Genes: WP_057789701.1 or WP_057792352.1

5. 5'-nucleotidase (NT5C), EC 3.1.3.5
   H2O + Nicotinate D-ribonucleotide => Phosphate + Nicotinate D-ribonucleoside  (cytosol)
   Genes: WP_057789832.1